Pathway: Glycolysis / Gluconeogenesis - Commensalibacter melissae ESL0284
KEGG pathway comm00010
Organism: Commensalibacter melissae ESL0284 (Prokaryotes > Bacteria > Alphaproteobacteria > Commensalibacter)
Projected from a reference pathway through KEGG orthologs, so not all of it need apply to this organism.
Class: Metabolism > Carbohydrate metabolism

Glycolysis is the process of converting glucose into pyruvate and generating small amounts of ATP (energy) and NADH (reducing power). It is a central pathway that produces important precursor metabolites: six-carbon compounds of glucose-6P and fructose-6P and three-carbon compounds of glycerone-P, glyceraldehyde-3P, glycerate-3P, phosphoenolpyruvate, and pyruvate. Acetyl-CoA, another important precursor metabolite, is produced by oxidative decarboxylation of pyruvate. When the enzyme genes of this pathway are examined in completely sequenced genomes, the reaction steps of three-carbon compounds from glycerone-P to pyruvate form a conserved core module, which is found in almost all organisms and which sometimes contains operon structures in bacterial genomes. Gluconeogenesis is a synthesis pathway of glucose from noncarbohydrate precursors. It is essentially a reversal of glycolysis with minor variations of alternative paths.

[Gluconeogenesis, oxaloacetate => fructose-6P (module M00003, complete in this genome)]
Step 1: Oxaloacetate => Phosphoenolpyruvate. ATP + Oxaloacetate <=> ADP + Phosphoenolpyruvate + CO2 (R00341, EC 4.1.1.49). Catalysed by phosphoenolpyruvate carboxykinase (ATP): GN303_02065.
Step 2: Phosphoenolpyruvate <=> 2-Phospho-D-glycerate. 2-Phospho-D-glycerate <=> Phosphoenolpyruvate + H2O (R00658, EC 4.2.1.11). Catalysed by enolase 1/2/3: GN303_04700.
Step 3: 2-Phospho-D-glycerate <=> 3-Phospho-D-glycerate (R01518, EC 5.4.2.12). Catalysed by 2,3-bisphosphoglycerate-independent phosphoglycerate mutase: GN303_06595.
Step 4: 3-Phospho-D-glycerate <=> 3-Phospho-D-glyceroyl phosphate. ATP + 3-Phospho-D-glycerate <=> ADP + 3-Phospho-D-glyceroyl phosphate (R01512, EC 2.7.2.3). Catalysed by phosphoglycerate kinase: pgk (GN303_07335).
Step 5: 3-Phospho-D-glyceroyl phosphate <=> D-Glyceraldehyde 3-phosphate. D-Glyceraldehyde 3-phosphate + Orthophosphate + NAD+ <=> 3-Phospho-D-glyceroyl phosphate + NADH + H+ (R01061, EC 1.2.1.12). Catalysed by glyceraldehyde 3-phosphate dehydrogenase (phosphorylating): gap (GN303_07330).
Step 6: D-Glyceraldehyde 3-phosphate <=> Glycerone phosphate (R01015, EC 5.3.1.1). Catalysed by triosephosphate isomerase (TIM): GN303_04675.
Step 7: Glycerone phosphate + D-Glyceraldehyde 3-phosphate <=> D-Fructose 1,6-bisphosphate. D-Fructose 1,6-bisphosphate <=> Glycerone phosphate + D-Glyceraldehyde 3-phosphate (R01068, EC 4.1.2.13). Catalysed by fructose-bisphosphate aldolase, class I: GN303_03330.
Step 8: D-Fructose 1,6-bisphosphate => D-Fructose 6-phosphate. D-Fructose 1,6-bisphosphate + H2O <=> D-Fructose 6-phosphate + Orthophosphate (R00762, EC 3.1.3.11). Catalysed by fructose-1,6-bisphosphatase II / sedoheptulose-1,7-bisphosphatase: glpX (GN303_01110).

[Pyruvate oxidation, pyruvate => acetyl-CoA (module M00307, complete in this genome)]
Step 1: Pyruvate + Thiamin diphosphate => 2-(alpha-Hydroxyethyl)thiamine diphosphate. Pyruvate + Thiamin diphosphate <=> 2-(alpha-Hydroxyethyl)thiamine diphosphate + CO2 (R00014, EC 4.1.1.1). Catalysed by pyruvate decarboxylase: GN303_03465.
Step 2: 2-(alpha-Hydroxyethyl)thiamine diphosphate + Enzyme N6-(lipoyl)lysine => [Dihydrolipoyllysine-residue acetyltransferase] S-acetyldihydrolipoyllysine + Thiamin diphosphate. Reaction R03270. No gene is listed for this step.
Step 3: [Dihydrolipoyllysine-residue acetyltransferase] S-acetyldihydrolipoyllysine <=> Acetyl-CoA + Enzyme N6-(dihydrolipoyl)lysine. Reaction R02569. No gene is listed for this step.
  Alternative to steps 1-3: Pyruvate => Acetyl-CoA. Pyruvate + CoA + NAD+ <=> Acetyl-CoA + CO2 + NADH + H+ (R00209, EC 1.2.1.104). Catalysed by dihydrolipoyl dehydrogenase: GN303_08090. Alternatively: 2 Reduced ferredoxin + Acetyl-CoA + CO2 + 2 H+ <=> 2 Oxidized ferredoxin + Pyruvate + CoA (R01196, EC 1.2.7.1). Catalysed by pyruvate-ferredoxin/flavodoxin oxidoreductase: nifJ (GN303_00515). Alternatively: Pyruvate + CoA + Oxidized flavodoxin <=> Acetyl-CoA + CO2 + Reduced flavodoxin (R10866, EC 1.2.8.1). Catalysed by pyruvate-ferredoxin/flavodoxin oxidoreductase: nifJ.
Step 4: Enzyme N6-(dihydrolipoyl)lysine <=> Enzyme N6-(lipoyl)lysine. Enzyme N6-(dihydrolipoyl)lysine + NAD+ <=> Enzyme N6-(lipoyl)lysine + NADH + H+ (R07618, EC 1.8.1.4). Catalysed by dihydrolipoyl dehydrogenase: GN303_08090.

[Glycolysis (Embden-Meyerhof pathway), glucose => pyruvate (module M00001, partly present)]
Step 1: alpha-D-Glucose => alpha-D-Glucose 6-phosphate. ATP + alpha-D-Glucose <=> ADP + alpha-D-Glucose 6-phosphate (R01786, EC 2.7.1.2). Catalysed by glucokinase: glk (GN303_01430).
Step 2: alpha-D-Glucose 6-phosphate <=> D-Fructose 6-phosphate (R13199, EC 5.3.1.9). Catalysed by transaldolase / glucose-6-phosphate isomerase: GN303_00500.
Step 3: D-Fructose 6-phosphate => D-Fructose 1,6-bisphosphate. Reaction R00756 or R05805. No gene is listed for this step.
Step 4: D-Fructose 1,6-bisphosphate <=> Glycerone phosphate + D-Glyceraldehyde 3-phosphate. Reaction R01068 (GN303_03330), as in step 7 of module M00003.
Step 5: Glycerone phosphate <=> D-Glyceraldehyde 3-phosphate. Reaction R01015 (GN303_04675), as in step 6 of module M00003.
Step 6: D-Glyceraldehyde 3-phosphate <=> 3-Phospho-D-glyceroyl phosphate. Reaction R01061 (gap), as in step 5 of module M00003.
Step 7: 3-Phospho-D-glyceroyl phosphate <=> 3-Phospho-D-glycerate. Reaction R01512 (pgk), as in step 4 of module M00003.
Step 8: 3-Phospho-D-glycerate <=> 2-Phospho-D-glycerate. Reaction R01518 (GN303_06595), as in step 3 of module M00003.
Step 9: 2-Phospho-D-glycerate <=> Phosphoenolpyruvate. Reaction R00658 (GN303_04700), as in step 2 of module M00003.
Step 10: Phosphoenolpyruvate => Pyruvate. ATP + Pyruvate <=> ADP + Phosphoenolpyruvate (R00200, EC 2.7.1.40). Catalysed by pyruvate kinase: pyk (GN303_08065).

[Further reactions]
  alpha-D-Glucose <=> beta-D-Glucose (R01602, EC 5.1.3.3). Catalysed by aldose 1-epimerase: GN303_05770.
  beta-D-Glucose => beta-D-Glucose 6-phosphate. ATP + beta-D-Glucose <=> ADP + beta-D-Glucose 6-phosphate (R01600, EC 2.7.1.2). Catalysed by glucokinase: glk.
  alpha-D-Glucose 6-phosphate <=> beta-D-Glucose 6-phosphate (R02739, EC 5.1.3.15, 5.3.1.9). Catalysed by glucose-6-phosphate 1-epimerase: GN303_01150; transaldolase / glucose-6-phosphate isomerase: GN303_00500.
  alpha-D-Glucose 6-phosphate <=> beta-D-Fructose 6-phosphate (R02740, EC 5.3.1.9). Catalysed by transaldolase / glucose-6-phosphate isomerase: GN303_00500.
  2-(alpha-Hydroxyethyl)thiamine diphosphate => Acetaldehyde. Acetaldehyde + Thiamin diphosphate <=> 2-(alpha-Hydroxyethyl)thiamine diphosphate (R00755, EC 4.1.1.1). Catalysed by pyruvate decarboxylase: GN303_03465.
  Ethanol <=> Acetaldehyde. Ethanol + NAD+ <=> Acetaldehyde + NADH + H+ (R00754, EC 1.1.1.1). Catalysed by S-(hydroxymethyl)glutathione dehydrogenase / alcohol dehydrogenase: GN303_00555; alcohol dehydrogenase: yiaY (GN303_07225).

[Compounds on the reference map, across all species]
Pyruvate; Acetyl-CoA; D-Glucose; Acetate; Oxaloacetate; Thiamin diphosphate; Phosphoenolpyruvate; Acetaldehyde; D-Fructose 6-phosphate; D-Glucose 1-phosphate; Glycerone phosphate; D-Glyceraldehyde 3-phosphate; (S)-Lactate; 3-Phospho-D-glycerate; beta-D-Glucose; 3-Phospho-D-glyceroyl phosphate; alpha-D-Glucose; D-Fructose 1,6-bisphosphate; Ethanol; 2-Phospho-D-glycerate; alpha-D-Glucose 6-phosphate; 2,3-Bisphospho-D-glycerate; beta-D-Glucose 6-phosphate; Salicin; 2-(alpha-Hydroxyethyl)thiamine diphosphate; Arbutin; Arbutin 6-phosphate; Salicin 6-phosphate; Enzyme N6-(lipoyl)lysine; Enzyme N6-(dihydrolipoyl)lysine; [Dihydrolipoyllysine-residue acetyltransferase] S-acetyldihydrolipoyllysine

[Modules complete in this genome]
  Glycolysis, core module involving three-carbon compounds (M00002)
  Gluconeogenesis, oxaloacetate => fructose-6P (M00003)
  Pyruvate oxidation, pyruvate => acetyl-CoA (M00307)

[Related pathways]
  Citrate cycle (TCA cycle); Pentose phosphate pathway; Starch and sucrose metabolism; Pyruvate metabolism; Propanoate metabolism; Carbon fixation by Calvin cycle
